# Phytohormone action > signalling peptides > NCRP (non-cysteine-rich-peptide) category > PIP/PIPL-peptide activity > PIP/PIPL peptide receptor (RLK7)

Organism: Lonicera japonica
Source: MapMan bin assignment (PLAZA 5.0)

Genes assigned to this bin (3):
- Lj4A746T58
- Lj4A80T29
- Lj5A223T104

Identifier: 11.10.1.1.2
Parent bin: Phytohormone action > signalling peptides > NCRP (non-cysteine-rich-peptide) category > PIP/PIPL-peptide activity
